Sphingolipid metabolism in Fusarium poae

Class: Lipid metabolism. Proteins placed by automatic annotation (unreviewed entries).

Member: sphingolipid 4-desaturase (EC 1.14.19.17). Genes: FPOA_03313 (A0A1B8B9G9)
  an N-acylsphinganine + 2 Fe(II)-[cytochrome b5] + O2 + 2 H(+) = an N-acylsphing-4-enine + 2 Fe(III)-[cytochrome b5] + 2 H2O [RHEA:46544]
Other members. Genes: FPOA_10936 (A0A1B8AFF1), FPOA_08080 (A0A1B8AMG9), FPOA_01755 (A0A1B8B515)
